Organism: Saccharomonospora cyanea NA-134. Proteins placed by automatic annotation (unreviewed entries).

Sub-pathway: ppGpp from GTP
Step 1 of 2: GTP diphosphokinase (EC 2.7.6.5). Genes: SaccyDRAFT_1876 (H5XIZ6)
  GTP + ATP = guanosine 3'-diphosphate 5'-triphosphate + AMP [RHEA:22088]

Pathway: ppGpp biosynthesis (purine metabolism) in Saccharomonospora cyanea NA-134.
